# Protein export - Agrobacterium radiobacter
KEGG pathway arai03060
Organism: Agrobacterium radiobacter (Prokaryotes > Bacteria > Alphaproteobacteria > Agrobacterium)
The steps and any description are KEGG's general ones. This genome's genes are matched to them by orthology.
Only part of this genome's gene assignments is listed here.
Class: Genetic Information Processing > Folding, sorting and degradation

The protein export is the active transport of proteins from the cytoplasm to the exterior of the cell, or to the periplasmic compartment in Gram-negative bacteria. The sec dependent pathway is the general protein export system that transports newly synthesized proteins into or across the cell membrane. The translocation channel is formed from a conserved trimeric membrane protein complex, called the Sec61/SecY complex. The twin-arginine translocation (Tat) pathway is another protein transport system that transports folded proteins in bacteria, archaea, and chloroplasts. Many Tat systems comprise three functionally different membrane proteins, TatA, TatB, and TatC, but TatA and TatE seem to have overlapping functions, with TatA having by far the more important role.

## Genes
ffs (ACN9MK_13060): signal recognition particle 4.5S RNA [K01983]
secB (ACN9MK_12625): preprotein translocase subunit SecB [K03071]
secE (ACN9MK_08105): preprotein translocase subunit SecE [K03073]
secG (ACN9MK_06480): preprotein translocase subunit SecG [K03075]
secY (ACN9MK_07925): preprotein translocase subunit SecY [K03076]
lepB (ACN9MK_03755): signal peptidase I [K03100; EC 3.4.21.89]
lspA (ACN9MK_00090): signal peptidase II [K03101; EC 3.4.23.36]
ffh (ACN9MK_11910): signal recognition particle subunit SRP54 [K03106; EC 3.6.5.4]
ftsY (ACN9MK_11885): fused signal recognition particle receptor [K03110]
tatB (ACN9MK_06885): sec-independent protein translocase protein TatB [K03117]
tatC (ACN9MK_06880): sec-independent protein translocase protein TatC [K03118]
yajC (ACN9MK_06230): preprotein translocase subunit YajC [K03210]
yidC (ACN9MK_00295): YidC/Oxa1 family membrane protein insertase [K03217]
secDF (ACN9MK_06225): SecD/SecF fusion protein [K12257]
